AGORA2 Blautia wexlerae ERR1204036: Transport, extracellular (part 1 of 2)
Organism: Blautia wexlerae ERR1204036
120 reactions and 118 genes.

1. Acetaldehyde Reversible Transport
   Acetaldehyde [extracellular space] <-> Acetaldehyde [cytosol]

2. N-Acetyl-D-glucosamine transport via PEP:Pyr PTS, EC 2.7.1.69
   N-acetyl-D-glucosamine [extracellular space] + Phosphoenolpyruvate [cytosol] -> N-acetyl-D-glucosamine 6-phosphate(2-) [cytosol] + Pyruvate [cytosol]
   Genes: unknown genes and ERR1204036.contigs.RAST.CDS.2370 and (ERR1204036.contigs.RAST.CDS.1069 or ERR1204036.contigs.RAST.CDS.2371 or ERR1204036.contigs.RAST.CDS.671)

3. acetate transporter
   Acetate [extracellular space] <-> Acetate [cytosol]

4. Adenosylcobalamin transport via ABC system
   Adenosylcobalamin [extracellular space] + ATP [cytosol] + H2O [cytosol] -> Adenosylcobalamin [cytosol] + ADP [cytosol] + H+ [cytosol] + phosphate [cytosol]
   Genes: (ERR1204036.contigs.RAST.CDS.1844 or ERR1204036.contigs.RAST.CDS.1523 or ERR1204036.contigs.RAST.CDS.2279) and (ERR1204036.contigs.RAST.CDS.1522 or ERR1204036.contigs.RAST.CDS.1843) and (ERR1204036.contigs.RAST.CDS.1524 or ERR1204036.contigs.RAST.CDS.1845)

5. L-alanyl-L-aspartate transport via ABC system
   L-alanyl-L-aspartate [extracellular space] + ATP [cytosol] + H2O [cytosol] -> ADP [cytosol] + L-alanyl-L-aspartate [cytosol] + H+ [cytosol] + phosphate [cytosol]
   Genes: (ERR1204036.contigs.RAST.CDS.2699 or ERR1204036.contigs.RAST.CDS.1735 or ERR1204036.contigs.RAST.CDS.3402 or ERR1204036.contigs.RAST.CDS.2860) or ERR1204036.contigs.RAST.CDS.1733 or (ERR1204036.contigs.RAST.CDS.2859 or ERR1204036.contigs.RAST.CDS.1736 or ERR1204036.contigs.RAST.CDS.3401) or (ERR1204036.contigs.RAST.CDS.1756 or ERR1204036.contigs.RAST.CDS.294 or ERR1204036.contigs.RAST.CDS.2697 or ERR1204036.contigs.RAST.CDS.1737 or ERR1204036.contigs.RAST.CDS.2858)

6. L-alanyl-L-glutamine transport via ABC system
   L-alanyl-L-glutamine [extracellular space] + ATP [cytosol] + H2O [cytosol] -> ADP [cytosol] + L-alanyl-L-glutamine [cytosol] + H+ [cytosol] + phosphate [cytosol]
   Genes: (ERR1204036.contigs.RAST.CDS.3402 or ERR1204036.contigs.RAST.CDS.2860 or ERR1204036.contigs.RAST.CDS.2699 or ERR1204036.contigs.RAST.CDS.1735) or ERR1204036.contigs.RAST.CDS.1733 or (ERR1204036.contigs.RAST.CDS.3401 or ERR1204036.contigs.RAST.CDS.2859 or ERR1204036.contigs.RAST.CDS.1736) or (ERR1204036.contigs.RAST.CDS.2858 or ERR1204036.contigs.RAST.CDS.2697 or ERR1204036.contigs.RAST.CDS.294 or ERR1204036.contigs.RAST.CDS.1737 or ERR1204036.contigs.RAST.CDS.1756)

7. L-alanyl-L-glutamate transport via ABC system
   L-alanyl-L-glutamate [extracellular space] + ATP [cytosol] + H2O [cytosol] -> ADP [cytosol] + L-alanyl-L-glutamate [cytosol] + H+ [cytosol] + phosphate [cytosol]
   Genes: (ERR1204036.contigs.RAST.CDS.3402 or ERR1204036.contigs.RAST.CDS.2860 or ERR1204036.contigs.RAST.CDS.2699 or ERR1204036.contigs.RAST.CDS.1735) or ERR1204036.contigs.RAST.CDS.1733 or (ERR1204036.contigs.RAST.CDS.3401 or ERR1204036.contigs.RAST.CDS.2859 or ERR1204036.contigs.RAST.CDS.1736) or (ERR1204036.contigs.RAST.CDS.2858 or ERR1204036.contigs.RAST.CDS.1756 or ERR1204036.contigs.RAST.CDS.2697 or ERR1204036.contigs.RAST.CDS.1737 or ERR1204036.contigs.RAST.CDS.294)

8. L-alanylglycine transport via ABC system
   L-alanylglycine [extracellular space] + ATP [cytosol] + H2O [cytosol] -> ADP [cytosol] + L-alanylglycine [cytosol] + H+ [cytosol] + phosphate [cytosol]
   Genes: (ERR1204036.contigs.RAST.CDS.2699 or ERR1204036.contigs.RAST.CDS.1735 or ERR1204036.contigs.RAST.CDS.3402 or ERR1204036.contigs.RAST.CDS.2860) or ERR1204036.contigs.RAST.CDS.1733 or (ERR1204036.contigs.RAST.CDS.3401 or ERR1204036.contigs.RAST.CDS.2859 or ERR1204036.contigs.RAST.CDS.1736) or (ERR1204036.contigs.RAST.CDS.1756 or ERR1204036.contigs.RAST.CDS.2697 or ERR1204036.contigs.RAST.CDS.294 or ERR1204036.contigs.RAST.CDS.1737 or ERR1204036.contigs.RAST.CDS.2858)

9. L-alanyl-L-histidine transport via ABC system
   L-alanyl-L-histidine [extracellular space] + ATP [cytosol] + H2O [cytosol] -> ADP [cytosol] + L-alanyl-L-histidine [cytosol] + H+ [cytosol] + phosphate [cytosol]
   Genes: (ERR1204036.contigs.RAST.CDS.1735 or ERR1204036.contigs.RAST.CDS.2699 or ERR1204036.contigs.RAST.CDS.2860 or ERR1204036.contigs.RAST.CDS.3402) or ERR1204036.contigs.RAST.CDS.1733 or (ERR1204036.contigs.RAST.CDS.1736 or ERR1204036.contigs.RAST.CDS.2859 or ERR1204036.contigs.RAST.CDS.3401) or (ERR1204036.contigs.RAST.CDS.1737 or ERR1204036.contigs.RAST.CDS.2697 or ERR1204036.contigs.RAST.CDS.294 or ERR1204036.contigs.RAST.CDS.1756 or ERR1204036.contigs.RAST.CDS.2858)

10. L-alanyl-L-leucine transport via ABC system
   L-alanyl-L-leucine [extracellular space] + ATP [cytosol] + H2O [cytosol] -> ADP [cytosol] + L-alanyl-L-leucine [cytosol] + H+ [cytosol] + phosphate [cytosol]
   Genes: (ERR1204036.contigs.RAST.CDS.3402 or ERR1204036.contigs.RAST.CDS.2860 or ERR1204036.contigs.RAST.CDS.2699 or ERR1204036.contigs.RAST.CDS.1735) or ERR1204036.contigs.RAST.CDS.1733 or (ERR1204036.contigs.RAST.CDS.3401 or ERR1204036.contigs.RAST.CDS.1736 or ERR1204036.contigs.RAST.CDS.2859) or (ERR1204036.contigs.RAST.CDS.2697 or ERR1204036.contigs.RAST.CDS.1737 or ERR1204036.contigs.RAST.CDS.294 or ERR1204036.contigs.RAST.CDS.1756 or ERR1204036.contigs.RAST.CDS.2858)

11. L-alanyl-L-threonine transport via ABC system
   L-alanyl-L-threonine [extracellular space] + ATP [cytosol] + H2O [cytosol] -> ADP [cytosol] + L-alanyl-L-threonine [cytosol] + H+ [cytosol] + phosphate [cytosol]
   Genes: (ERR1204036.contigs.RAST.CDS.3402 or ERR1204036.contigs.RAST.CDS.2860 or ERR1204036.contigs.RAST.CDS.2699 or ERR1204036.contigs.RAST.CDS.1735) or ERR1204036.contigs.RAST.CDS.1733 or (ERR1204036.contigs.RAST.CDS.2859 or ERR1204036.contigs.RAST.CDS.1736 or ERR1204036.contigs.RAST.CDS.3401) or (ERR1204036.contigs.RAST.CDS.2697 or ERR1204036.contigs.RAST.CDS.294 or ERR1204036.contigs.RAST.CDS.1737 or ERR1204036.contigs.RAST.CDS.1756 or ERR1204036.contigs.RAST.CDS.2858)

12. L-Alanine Reversible Transport via Proton Symport
   L-alanine [extracellular space] + H+ [extracellular space] <-> L-alanine [cytosol] + H+ [cytosol]

13. arbutin transport via PEP:Pyr PTS
   Arbutin [extracellular space] + Phosphoenolpyruvate [cytosol] -> Arbutin 6-phosphate [cytosol] + Pyruvate [cytosol]
   Genes: unknown gene and ERR1204036.contigs.RAST.CDS.2370 and unknown gene and (ERR1204036.contigs.RAST.CDS.671 or ERR1204036.contigs.RAST.CDS.1069 or ERR1204036.contigs.RAST.CDS.2371) and unknown gene

14. L-arabinose transport via ABC system, EC 3.6.3.17
   L-arabinose [extracellular space] + ATP [cytosol] + H2O [cytosol] -> ADP [cytosol] + L-arabinose [cytosol] + H+ [cytosol] + phosphate [cytosol]
   Genes: ((ERR1204036.contigs.RAST.CDS.1151 or ERR1204036.contigs.RAST.CDS.597 or ERR1204036.contigs.RAST.CDS.1022) and ERR1204036.contigs.RAST.CDS.598 and (ERR1204036.contigs.RAST.CDS.1150 or ERR1204036.contigs.RAST.CDS.596)) or (ERR1204036.contigs.RAST.CDS.2844 or ERR1204036.contigs.RAST.CDS.1108) or ERR1204036.contigs.RAST.CDS.2641 or ERR1204036.contigs.RAST.CDS.2642 or (unknown gene and ERR1204036.contigs.RAST.CDS.1444 and ERR1204036.contigs.RAST.CDS.1445) or ERR1204036.contigs.RAST.CDS.2643

15. Biotin transport via ABC system
   ATP [cytosol] + Biotin [extracellular space] + H2O [cytosol] -> ADP [cytosol] + Biotin [cytosol] + H+ [cytosol] + phosphate [cytosol]
   Genes: ERR1204036.contigs.RAST.CDS.2407 or ERR1204036.contigs.RAST.CDS.206

16. Calcium transport via proton antiport, irreversible
   calcium(2+) [extracellular space] + H+ [cytosol] -> calcium(2+) [cytosol] + H+ [extracellular space]

17. Cob(1)alamin transport via ABC system, EC 3.6.3.33
   ATP [cytosol] + Cob(I)alamin [extracellular space] + H2O [cytosol] -> ADP [cytosol] + Cob(I)alamin [cytosol] + H+ [cytosol] + phosphate [cytosol]
   Genes: (ERR1204036.contigs.RAST.CDS.2279 or ERR1204036.contigs.RAST.CDS.1523 or ERR1204036.contigs.RAST.CDS.1844) and (ERR1204036.contigs.RAST.CDS.1522 or ERR1204036.contigs.RAST.CDS.1843) and unknown gene and (ERR1204036.contigs.RAST.CDS.1524 or ERR1204036.contigs.RAST.CDS.1845)

18. Cob(II)alamin transport via ABC system
   ATP [cytosol] + Cob(II)alamin [extracellular space] + H2O [cytosol] -> ADP [cytosol] + Cob(II)alamin [cytosol] + H+ [cytosol] + phosphate [cytosol]
   Genes: (ERR1204036.contigs.RAST.CDS.1844 or ERR1204036.contigs.RAST.CDS.1523 or ERR1204036.contigs.RAST.CDS.2279) and (ERR1204036.contigs.RAST.CDS.1845 or ERR1204036.contigs.RAST.CDS.1524) and (ERR1204036.contigs.RAST.CDS.1522 or ERR1204036.contigs.RAST.CDS.1843)

19. cadmium transport out via ABC system, EC 3.6.3.3, 3.6.3.46
   ATP [cytosol] + Cadmium [cytosol] + H2O [cytosol] -> ADP [cytosol] + Cadmium [extracellular space] + H+ [cytosol] + phosphate [cytosol]
   Genes: ERR1204036.contigs.RAST.CDS.1764 or ERR1204036.contigs.RAST.CDS.3477 or ERR1204036.contigs.RAST.CDS.1958 or ERR1204036.contigs.RAST.CDS.452 or ERR1204036.contigs.RAST.CDS.2159 or ERR1204036.contigs.RAST.CDS.2792 or ERR1204036.contigs.RAST.CDS.158 or ERR1204036.contigs.RAST.CDS.3456

20. L-cysteinylglycine transport via ABC system
   ATP [cytosol] + L-cysteinylglycine [extracellular space] + H2O [cytosol] -> ADP [cytosol] + L-cysteinylglycine [cytosol] + H+ [cytosol] + phosphate [cytosol]
   Genes: (ERR1204036.contigs.RAST.CDS.1735 or ERR1204036.contigs.RAST.CDS.2699 or ERR1204036.contigs.RAST.CDS.2860 or ERR1204036.contigs.RAST.CDS.3402) or ERR1204036.contigs.RAST.CDS.1733 or (ERR1204036.contigs.RAST.CDS.3401 or ERR1204036.contigs.RAST.CDS.1736 or ERR1204036.contigs.RAST.CDS.2859) or (ERR1204036.contigs.RAST.CDS.1737 or ERR1204036.contigs.RAST.CDS.2697 or ERR1204036.contigs.RAST.CDS.294 or ERR1204036.contigs.RAST.CDS.1756 or ERR1204036.contigs.RAST.CDS.2858)

21. CO2 Transporter via Diffusion
   CO2 [extracellular space] <-> CO2 [cytosol]

22. cobalt transport in/out via permease (no H+)
   Co2+ [cytosol] <-> Co2+ [extracellular space]
   Genes: ERR1204036.contigs.RAST.CDS.2265

23. M-diaminopimelic acid ABC transport
   meso-2,6-Diaminoheptanedioate [extracellular space] + ATP [cytosol] + H2O [cytosol] -> meso-2,6-Diaminoheptanedioate [cytosol] + ADP [cytosol] + H+ [cytosol] + phosphate [cytosol]

24. Fatty acid (dodecanoate) transport via facilitated irreversible diffusion
   laurate [extracellular space] <-> laurate [cytosol]

25. Dextrin uptake via ABC transporter
   ATP [cytosol] + Dextrin [extracellular space] + H2O [cytosol] -> ADP [cytosol] + Dextrin [cytosol] + H+ [cytosol] + phosphate [cytosol]

26. Deoxyribose transport via ABC system
   ATP [cytosol] + 2-deoxy-D-ribose [extracellular space] + H2O [cytosol] -> ADP [cytosol] + 2-deoxy-D-ribose [cytosol] + H+ [cytosol] + phosphate [cytosol]
   Genes: unknown genes and (ERR1204036.contigs.RAST.CDS.3753 or ERR1204036.contigs.RAST.CDS.3755 or ERR1204036.contigs.RAST.CDS.585 or ERR1204036.contigs.RAST.CDS.2569)

27. D-Lactate Transport via Proton Symport
   H+ [extracellular space] + D-lactate [extracellular space] <-> H+ [cytosol] + D-lactate [cytosol]

28. ethanol reversible transport via proton symport
   Ethanol [extracellular space] + H+ [extracellular space] <-> Ethanol [cytosol] + H+ [cytosol]

29. iron (II) transport via ABC system
   ATP [cytosol] + Fe2+ [extracellular space] + H2O [cytosol] -> ADP [cytosol] + Fe2+ [cytosol] + H+ [cytosol] + phosphate [cytosol]
   Genes: ERR1204036.contigs.RAST.CDS.163 or ERR1204036.contigs.RAST.CDS.1271

30. iron (III) transport via ABC system, EC 3.6.3.30
   ATP [cytosol] + Fe3+ [extracellular space] + H2O [cytosol] -> ADP [cytosol] + Fe3+ [cytosol] + H+ [cytosol] + phosphate [cytosol]

31. Folate Transport via Proton Symport
   Folate [extracellular space] + H+ [extracellular space] <-> Folate [cytosol] + H+ [cytosol]

32. formate transport via diffusion
   Formate [extracellular space] <-> Formate [cytosol]

33. D-fructose transport via PEP:Pyr PTS
   D-Fructose [extracellular space] + Phosphoenolpyruvate [cytosol] -> D-Fructose 1-phosphate [cytosol] + Pyruvate [cytosol]
   Genes: ERR1204036.contigs.RAST.CDS.2370 and ERR1204036.contigs.RAST.CDS.537 and ERR1204036.contigs.RAST.CDS.537 and (ERR1204036.contigs.RAST.CDS.1069 or ERR1204036.contigs.RAST.CDS.2371 or ERR1204036.contigs.RAST.CDS.671) and ERR1204036.contigs.RAST.CDS.537

34. fumarate irreversible transport via symport
   Fumarate [extracellular space] + H+ [extracellular space] -> Fumarate [cytosol] + H+ [cytosol]

35. Galactitol transport via PEP:Pyr PTS
   galactitol [extracellular space] + Phosphoenolpyruvate [cytosol] -> Galactitol 1-phosphate [cytosol] + Pyruvate [cytosol]
   Genes: unknown genes and ERR1204036.contigs.RAST.CDS.2370 and unknown gene and (ERR1204036.contigs.RAST.CDS.2371 or ERR1204036.contigs.RAST.CDS.1069 or ERR1204036.contigs.RAST.CDS.671)

36. D-galactose transport via ABC system, EC 3.6.3.17
   ATP [cytosol] + D-Galactose [extracellular space] + H2O [cytosol] -> ADP [cytosol] + D-Galactose [cytosol] + H+ [cytosol] + phosphate [cytosol]
   Genes: ERR1204036.contigs.RAST.CDS.1740 and unknown gene and ERR1204036.contigs.RAST.CDS.3754

37. D-glucosamine transport via PEP:Pyr PTS
   D-Glucosamine [extracellular space] + Phosphoenolpyruvate [cytosol] -> D-Glucosamine 6-phosphate [cytosol] + Pyruvate [cytosol]
   Genes: (ERR1204036.contigs.RAST.CDS.1069 or ERR1204036.contigs.RAST.CDS.2371 or ERR1204036.contigs.RAST.CDS.671) and ERR1204036.contigs.RAST.CDS.2370

38. D-glucose transport via ABC system, EC 3.6.3.17
   ATP [cytosol] + D-glucose [extracellular space] + H2O [cytosol] -> ADP [cytosol] + D-glucose [cytosol] + H+ [cytosol] + phosphate [cytosol]
   Genes: ((ERR1204036.contigs.RAST.CDS.1150 or ERR1204036.contigs.RAST.CDS.596) and ERR1204036.contigs.RAST.CDS.598 and (ERR1204036.contigs.RAST.CDS.1022 or ERR1204036.contigs.RAST.CDS.597 or ERR1204036.contigs.RAST.CDS.1151)) or (ERR1204036.contigs.RAST.CDS.1108 or ERR1204036.contigs.RAST.CDS.2844)

39. D-glucose transport via PEP:Pyr PTS
   D-glucose [extracellular space] + Phosphoenolpyruvate [cytosol] -> D-Glucose 6-phosphate [cytosol] + Pyruvate [cytosol]
   Genes: unknown genes and ERR1204036.contigs.RAST.CDS.1069) or ((ERR1204036.contigs.RAST.CDS.671 or ERR1204036.contigs.RAST.CDS.1069 or ERR1204036.contigs.RAST.CDS.2371) and ERR1204036.contigs.RAST.CDS.1069 and unknown genes and ERR1204036.contigs.RAST.CDS.2370) or (ERR1204036.contigs.RAST.CDS.2095 and ERR1204036.contigs.RAST.CDS.2095)

40. L-glutamine transport via ABC system, EC 3.6.3.21
   ATP [cytosol] + L-glutamine [extracellular space] + H2O [cytosol] -> ADP [cytosol] + L-glutamine [cytosol] + H+ [cytosol] + phosphate [cytosol]
   Genes: unknown gene and ERR1204036.contigs.RAST.CDS.3328 and unknown gene

41. L-glutamate transport via ABC system, EC 3.6.3.21
   ATP [cytosol] + L-glutamate [extracellular space] + H2O [cytosol] -> ADP [cytosol] + L-glutamate [cytosol] + H+ [cytosol] + phosphate [cytosol]
   Genes: ERR1204036.contigs.RAST.CDS.758 or ERR1204036.contigs.RAST.CDS.757

42. L-glutamate transport via proton symport, reversible
   L-glutamate [extracellular space] + H+ [extracellular space] <-> L-glutamate [cytosol] + H+ [cytosol]
   Genes: ERR1204036.contigs.RAST.CDS.1997

43. Glycyl-L-asparagine transport via ABC system
   ATP [cytosol] + Glycyl-L-asparagine [extracellular space] + H2O [cytosol] -> ADP [cytosol] + Glycyl-L-asparagine [cytosol] + H+ [cytosol] + phosphate [cytosol]
   Genes: (ERR1204036.contigs.RAST.CDS.2699 or ERR1204036.contigs.RAST.CDS.1735 or ERR1204036.contigs.RAST.CDS.3402 or ERR1204036.contigs.RAST.CDS.2860) or ERR1204036.contigs.RAST.CDS.1733 or (ERR1204036.contigs.RAST.CDS.3401 or ERR1204036.contigs.RAST.CDS.1736 or ERR1204036.contigs.RAST.CDS.2859) or (ERR1204036.contigs.RAST.CDS.2858 or ERR1204036.contigs.RAST.CDS.294 or ERR1204036.contigs.RAST.CDS.2697 or ERR1204036.contigs.RAST.CDS.1737 or ERR1204036.contigs.RAST.CDS.1756)

44. Glycyl-L-aspartate transport via ABC system
   ATP [cytosol] + Glycyl-L-aspartate [extracellular space] + H2O [cytosol] -> ADP [cytosol] + Glycyl-L-aspartate [cytosol] + H+ [cytosol] + phosphate [cytosol]
   Genes: (ERR1204036.contigs.RAST.CDS.2699 or ERR1204036.contigs.RAST.CDS.1735 or ERR1204036.contigs.RAST.CDS.3402 or ERR1204036.contigs.RAST.CDS.2860) or ERR1204036.contigs.RAST.CDS.1733 or (ERR1204036.contigs.RAST.CDS.1736 or ERR1204036.contigs.RAST.CDS.2859 or ERR1204036.contigs.RAST.CDS.3401) or (ERR1204036.contigs.RAST.CDS.2858 or ERR1204036.contigs.RAST.CDS.2697 or ERR1204036.contigs.RAST.CDS.1737 or ERR1204036.contigs.RAST.CDS.294 or ERR1204036.contigs.RAST.CDS.1756)

45. sn-Glycerol 3-phosphate transport via ABC system, EC 3.6.3.20
   ATP [cytosol] + Glycerol 3-phosphate [extracellular space] + H2O [cytosol] -> ADP [cytosol] + Glycerol 3-phosphate [cytosol] + H+ [cytosol] + phosphate [cytosol]
   Genes: ERR1204036.contigs.RAST.CDS.2841 or ERR1204036.contigs.RAST.CDS.2842 or ERR1204036.contigs.RAST.CDS.2843

46. Gly-Cys ABC transporter
   ATP [cytosol] + Gly-Cys [extracellular space] + H2O [cytosol] -> ADP [cytosol] + Gly-Cys [cytosol] + H+ [cytosol] + phosphate [cytosol]
   Genes: (ERR1204036.contigs.RAST.CDS.2699 or ERR1204036.contigs.RAST.CDS.1735 or ERR1204036.contigs.RAST.CDS.3402 or ERR1204036.contigs.RAST.CDS.2860) or ERR1204036.contigs.RAST.CDS.1733 or (ERR1204036.contigs.RAST.CDS.3401 or ERR1204036.contigs.RAST.CDS.1736 or ERR1204036.contigs.RAST.CDS.2859) or (ERR1204036.contigs.RAST.CDS.2858 or ERR1204036.contigs.RAST.CDS.1756 or ERR1204036.contigs.RAST.CDS.2697 or ERR1204036.contigs.RAST.CDS.294 or ERR1204036.contigs.RAST.CDS.1737)

47. Glycyl-L-glutamine transport via ABC system
   ATP [cytosol] + Glycyl-L-glutamine [extracellular space] + H2O [cytosol] -> ADP [cytosol] + Glycyl-L-glutamine [cytosol] + H+ [cytosol] + phosphate [cytosol]
   Genes: (ERR1204036.contigs.RAST.CDS.2860 or ERR1204036.contigs.RAST.CDS.3402 or ERR1204036.contigs.RAST.CDS.1735 or ERR1204036.contigs.RAST.CDS.2699) or ERR1204036.contigs.RAST.CDS.1733 or (ERR1204036.contigs.RAST.CDS.3401 or ERR1204036.contigs.RAST.CDS.2859 or ERR1204036.contigs.RAST.CDS.1736) or (ERR1204036.contigs.RAST.CDS.2858 or ERR1204036.contigs.RAST.CDS.2697 or ERR1204036.contigs.RAST.CDS.1737 or ERR1204036.contigs.RAST.CDS.294 or ERR1204036.contigs.RAST.CDS.1756)

48. Glycyl-L-glutamate transport via ABC system
   ATP [cytosol] + Glycyl-L-glutamate [extracellular space] + H2O [cytosol] -> ADP [cytosol] + Glycyl-L-glutamate [cytosol] + H+ [cytosol] + phosphate [cytosol]
   Genes: (ERR1204036.contigs.RAST.CDS.1735 or ERR1204036.contigs.RAST.CDS.2699 or ERR1204036.contigs.RAST.CDS.2860 or ERR1204036.contigs.RAST.CDS.3402) or ERR1204036.contigs.RAST.CDS.1733 or (ERR1204036.contigs.RAST.CDS.2859 or ERR1204036.contigs.RAST.CDS.1736 or ERR1204036.contigs.RAST.CDS.3401) or (ERR1204036.contigs.RAST.CDS.2858 or ERR1204036.contigs.RAST.CDS.1756 or ERR1204036.contigs.RAST.CDS.1737 or ERR1204036.contigs.RAST.CDS.2697 or ERR1204036.contigs.RAST.CDS.294)

49. Transport of Glycylleucine by the Apical Pept1 Amino Acid Transporters
   Glycylleucine [extracellular space] + H+ [extracellular space] -> Glycylleucine [cytosol] + H+ [cytosol]
   Genes: (ERR1204036.contigs.RAST.CDS.1735 or ERR1204036.contigs.RAST.CDS.2699 or ERR1204036.contigs.RAST.CDS.2860 or ERR1204036.contigs.RAST.CDS.3402) or ERR1204036.contigs.RAST.CDS.1733 or (ERR1204036.contigs.RAST.CDS.2859 or ERR1204036.contigs.RAST.CDS.1736 or ERR1204036.contigs.RAST.CDS.3401) or (ERR1204036.contigs.RAST.CDS.1756 or ERR1204036.contigs.RAST.CDS.2697 or ERR1204036.contigs.RAST.CDS.1737 or ERR1204036.contigs.RAST.CDS.294 or ERR1204036.contigs.RAST.CDS.2858)

50. Glycyl-L-methionine transport via ABC system
   ATP [cytosol] + Glycyl-L-methionine [extracellular space] + H2O [cytosol] -> ADP [cytosol] + Glycyl-L-methionine [cytosol] + H+ [cytosol] + phosphate [cytosol]
   Genes: (ERR1204036.contigs.RAST.CDS.1735 or ERR1204036.contigs.RAST.CDS.2699 or ERR1204036.contigs.RAST.CDS.2860 or ERR1204036.contigs.RAST.CDS.3402) or ERR1204036.contigs.RAST.CDS.1733 or (ERR1204036.contigs.RAST.CDS.1736 or ERR1204036.contigs.RAST.CDS.2859 or ERR1204036.contigs.RAST.CDS.3401) or (ERR1204036.contigs.RAST.CDS.2858 or ERR1204036.contigs.RAST.CDS.294 or ERR1204036.contigs.RAST.CDS.2697 or ERR1204036.contigs.RAST.CDS.1737 or ERR1204036.contigs.RAST.CDS.1756)

51. Glycyl-L-phenylalanine transport via ABC system
   ATP [cytosol] + Glycylphenylalanine [extracellular space] + H2O [cytosol] -> ADP [cytosol] + Glycylphenylalanine [cytosol] + H+ [cytosol] + phosphate [cytosol]
   Genes: (ERR1204036.contigs.RAST.CDS.2860 or ERR1204036.contigs.RAST.CDS.3402 or ERR1204036.contigs.RAST.CDS.1735 or ERR1204036.contigs.RAST.CDS.2699) or ERR1204036.contigs.RAST.CDS.1733 or (ERR1204036.contigs.RAST.CDS.1736 or ERR1204036.contigs.RAST.CDS.2859 or ERR1204036.contigs.RAST.CDS.3401) or (ERR1204036.contigs.RAST.CDS.2858 or ERR1204036.contigs.RAST.CDS.1756 or ERR1204036.contigs.RAST.CDS.2697 or ERR1204036.contigs.RAST.CDS.294 or ERR1204036.contigs.RAST.CDS.1737)